Pathway: Fatty acid elongation - Phragmites australis (common reed)
KEGG pathway paua00062
Organism: Phragmites australis (common reed) (Eukaryotes > Plants > Monocots > Grass family)
The steps and any description are KEGG's general ones. This genome's genes are matched to them by orthology.
Class: Metabolism > Lipid metabolism

Reactions:
trans-2,3-Dehydroacyl-CoA => Acyl-CoA. Acyl-CoA + NADP+ <=> trans-2,3-Dehydroacyl-CoA + NADPH + H+ (R07162, EC 1.3.1.38). Catalysed by mitochondrial enoyl-[acyl-carrier protein] reductase / trans-2-enoyl-CoA reductase: 133906699.
trans-Hex-2-enoyl-CoA => Hexanoyl-CoA. trans-Hex-2-enoyl-CoA + NADPH + H+ <=> Hexanoyl-CoA + NADP+ (R06985, EC 1.3.1.38). Catalysed by mitochondrial enoyl-[acyl-carrier protein] reductase / trans-2-enoyl-CoA reductase: 133906699.
trans-Oct-2-enoyl-CoA => Octanoyl-CoA. Octanoyl-CoA + NADP+ <=> trans-Oct-2-enoyl-CoA + NADPH + H+ (R03776, EC 1.3.1.38). Catalysed by mitochondrial enoyl-[acyl-carrier protein] reductase / trans-2-enoyl-CoA reductase: 133906699.
trans-Dec-2-enoyl-CoA => Decanoyl-CoA. Decanoyl-CoA + NADP+ <=> trans-Dec-2-enoyl-CoA + NADPH + H+ (R04753, EC 1.3.1.38). Catalysed by mitochondrial enoyl-[acyl-carrier protein] reductase / trans-2-enoyl-CoA reductase: 133906699.
2-trans-Dodecenoyl-CoA => Lauroyl-CoA. Lauroyl-CoA + NADP+ <=> 2-trans-Dodecenoyl-CoA + NADPH + H+ (R03856, EC 1.3.1.38). Catalysed by mitochondrial enoyl-[acyl-carrier protein] reductase / trans-2-enoyl-CoA reductase: 133906699.
trans-Tetradec-2-enoyl-CoA => Tetradecanoyl-CoA. Tetradecanoyl-CoA + NADP+ <=> trans-Tetradec-2-enoyl-CoA + NADPH + H+ (R03989, EC 1.3.1.38). Catalysed by mitochondrial enoyl-[acyl-carrier protein] reductase / trans-2-enoyl-CoA reductase: 133906699.
trans-Hexadec-2-enoyl-CoA => Palmitoyl-CoA. Palmitoyl-CoA + NADP+ <=> trans-Hexadec-2-enoyl-CoA + NADPH + H+ (R01278, EC 1.3.1.38). Catalysed by mitochondrial enoyl-[acyl-carrier protein] reductase / trans-2-enoyl-CoA reductase: 133906699.
Palmitoyl-CoA => Hexadecanoic acid. Palmitoyl-CoA + H2O <=> CoA + Hexadecanoic acid (R01274, EC 3.1.2.2, 3.1.2.22). Catalysed by acyl-coenzyme A thioesterase 1/2/4: 133887881, 133924739; palmitoyl-protein thioesterase: 133907670, 133917157.
Malonyl-CoA + Very-long-chain acyl-CoA => Very-long-chain 3-oxoacyl-CoA. Very-long-chain acyl-CoA + Malonyl-CoA <=> Very-long-chain 3-oxoacyl-CoA + CO2 + CoA (R10825, EC 2.3.1.199). Catalysed by 3-ketoacyl-CoA synthase: 133883475, 133883855, 133884874, 133886097, 133887183, 133896707, 133896751, 133900357, 133901968, 133903815, 133903981, 133904080, 133906916, 133907581, 133908083, 133909941, 133910904, 133911080, 133911740, 133911925, 133912037, 133913350, 133916016, 133916528, 133916625, 133916783, 133916870, 133918600, 133919729, 133920068, 133920324, 133921308, 133925846, 133926636, 133926637, 133926957, 133929440, 133929457, 133930191, 133930490, 133930493.
Very-long-chain 3-oxoacyl-CoA => Very-long-chain (3R)-3-hydroxyacyl-CoA. Very-long-chain (3R)-3-hydroxyacyl-CoA + NADP+ <=> Very-long-chain 3-oxoacyl-CoA + NADPH + H+ (R10826, EC 1.1.1.330). Catalysed by 17beta-estradiol 17-dehydrogenase / very-long-chain 3-oxoacyl-CoA reductase: 133900592, 133900718, 133919223, 133921835, 133923558, 133926694, 133931401.
Very-long-chain (3R)-3-hydroxyacyl-CoA => Very-long-chain trans-2,3-dehydroacyl-CoA. Very-long-chain (3R)-3-hydroxyacyl-CoA <=> Very-long-chain trans-2,3-dehydroacyl-CoA + H2O (R10827, EC 4.2.1.134). Catalysed by very-long-chain (3R)-3-hydroxyacyl-CoA dehydratase: 133884105, 133891077, 133929030.
Very-long-chain trans-2,3-dehydroacyl-CoA => Long-chain acyl-CoA. Very-long-chain acyl-CoA + NADP+ <=> Very-long-chain trans-2,3-dehydroacyl-CoA + NADPH + H+ (R10828, EC 1.3.1.93). Catalysed by very-long-chain enoyl-CoA reductase: 133891158, 133896499.
Long-chain acyl-CoA => Long-chain fatty acid. Long-chain acyl-CoA + H2O <=> Long-chain fatty acid + CoA (R09450, EC 3.1.2.2). Catalysed by acyl-coenzyme A thioesterase 1/2/4: 133887881, 133924739.

Modules complete in this genome:
Fatty acid elongation in endoplasmic reticulum (M00415)
